Fatty acids biosynthesis in Ketobacter alkanivorans GI5

Genome GCF_002863865.1 (Gammaproteobacteria); 14 of 15 orthologous groups present.

- AccA, Acetyl-CoA carboxylase alpha subunit (COG0825; EC 6.4.1.2): Kalk_RS04510 (WP_101893064.1, 317 aa)
  hydrogencarbonate + acetyl-CoA + ATP = malonyl-CoA + ADP + phosphate + H(+)
- AccB, Biotin carboxyl carrier protein (COG0511): Kalk_RS04240 (WP_101893016.1, 596 aa), Kalk_RS15460 (WP_101895104.1, 152 aa)
- AccC, Biotin carboxylase (COG0439; EC 6.3.4.14): Kalk_RS15455 (WP_101895103.1, 448 aa), Kalk_RS19390 (WP_101895828.1, 408 aa)
  N(6)-biotinyl-L-lysyl-[protein] + hydrogencarbonate + ATP = N(6)-carboxybiotinyl-L-lysyl-[protein] + ADP + phosphate + H(+)
- AccD, Acetyl-CoA carboxylase beta subunit (COG0777; EC 6.4.1.2): Kalk_RS01605 (WP_101892543.1, 288 aa)
  hydrogencarbonate + acetyl-CoA + ATP = malonyl-CoA + ADP + phosphate + H(+)
- FabD, Malonyl CoA-acyl carrier protein transacylase (COG0331; EC 2.3.1.39): Kalk_RS20330 (WP_101896001.1, 312 aa)
  holo-[ACP] + malonyl-CoA = malonyl-[ACP] + CoA
- FabH, 3-oxoacyl-[acyl-carrier-protein] synthase III (COG0332; EC 2.3.1.41;EC 2.3.1.180): Kalk_RS07985 (WP_101893694.1, 350 aa), Kalk_RS08000 (WP_101893697.1, 331 aa), Kalk_RS10395 (WP_101894182.1, 344 aa), Kalk_RS10400 (WP_101894183.1, 297 aa), Kalk_RS20610 (WP_233716743.1, 379 aa)
  a fatty acyl-[ACP] + malonyl-[ACP] + H(+) = a 3-oxoacyl-[ACP] + holo-[ACP] + CO2; malonyl-[ACP] + acetyl-CoA + H(+) = 3-oxobutanoyl-[ACP] + CO2 + CoA
- FabG, 3-oxoacyl-[acyl-carrier-protein] reductase (COG1028; EC 1.1.1.100): Kalk_RS00705 (WP_101892388.1, 254 aa), Kalk_RS02815 (WP_101892758.1, 230 aa), Kalk_RS03335 (WP_101892849.1, 292 aa), Kalk_RS03590 (WP_101892893.1, 300 aa), Kalk_RS03720 (WP_101892918.1, 252 aa), Kalk_RS05385 (WP_233716820.1, 256 aa), Kalk_RS05605 (WP_101893270.1, 252 aa), Kalk_RS07440 (WP_101893590.1, 268 aa), Kalk_RS07510 (WP_101893603.1, 251 aa), Kalk_RS07515 (WP_101896245.1, 258 aa), Kalk_RS07760 (WP_101893651.1, 263 aa), Kalk_RS07775 (WP_101893654.1, 294 aa), Kalk_RS07845 (WP_101893667.1, 286 aa), Kalk_RS07955 (WP_158643372.1, 281 aa), Kalk_RS07995 (WP_101893696.1, 267 aa), Kalk_RS08160 (WP_101893749.1, 261 aa), Kalk_RS08180 (WP_101893756.1, 345 aa), Kalk_RS08255 (WP_101893774.1, 260 aa), Kalk_RS09465 (WP_101896268.1, 256 aa), Kalk_RS09540 (WP_101894025.1, 225 aa), Kalk_RS11460 (WP_101894378.1, 262 aa), Kalk_RS14340 (WP_101894898.1, 255 aa), Kalk_RS15515 (WP_101895115.1, 266 aa), Kalk_RS16850 (WP_101895366.1, 245 aa), Kalk_RS17650 (WP_101895506.1, 252 aa), Kalk_RS17790 (WP_101895532.1, 256 aa), Kalk_RS18110 (WP_101895589.1, 3685 aa), Kalk_RS18115 (WP_101895590.1, 1547 aa), Kalk_RS18570 (WP_101895674.1, 474 aa), Kalk_RS19210 (WP_101895794.1, 281 aa), Kalk_RS19555 (WP_101895858.1, 466 aa), Kalk_RS20335 (WP_101896002.1, 246 aa)
  a (3R)-hydroxyacyl-[ACP] + NADP(+) = a 3-oxoacyl-[ACP] + NADPH + H(+)
- FabA, 3-hydroxymyristoyl/3-hydroxydecanoyl-[acyl carrier protein] dehydratase (COG0764; EC 4.2.1.59): Kalk_RS04480 (WP_101893059.1, 171 aa), Kalk_RS04535 (WP_101893069.1, 145 aa)
  a (3R)-hydroxyacyl-[ACP] = a (2E)-enoyl-[ACP] + H2O
- FabB, 3-oxoacyl-[acyl-carrier-protein] synthase (COG0304; EC 2.3.1.41): Kalk_RS04485 (WP_101893060.1, 404 aa), Kalk_RS04710 (WP_101893100.1, 610 aa), Kalk_RS15630 (WP_158643530.1, 357 aa), Kalk_RS20345 (WP_267892409.1, 411 aa)
  a fatty acyl-[ACP] + malonyl-[ACP] + H(+) = a 3-oxoacyl-[ACP] + holo-[ACP] + CO2
- PaaJ, Acetyl-CoA acetyltransferase (COG0183; EC 2.3.1.9): Kalk_RS02320 (WP_101892674.1, 392 aa), Kalk_RS03395 (WP_101892860.1, 394 aa), Kalk_RS03890 (WP_101892951.1, 391 aa), Kalk_RS04705 (WP_101893099.1, 393 aa), Kalk_RS07750 (WP_101893649.1, 400 aa), Kalk_RS07780 (WP_101893655.1, 382 aa), Kalk_RS07805 (WP_199768029.1, 398 aa), Kalk_RS08130 (WP_101893737.1, 414 aa), Kalk_RS08245 (WP_101893769.1, 396 aa), Kalk_RS10760 (WP_158643439.1, 389 aa), Kalk_RS18575 (WP_101895675.1, 426 aa), Kalk_RS19180 (WP_101895789.1, 403 aa)
  2 acetyl-CoA = acetoacetyl-CoA + CoA
- FadB, 3-hydroxyacyl-CoA dehydrogenase (COG1250; EC 1.1.1.35): Kalk_RS03895 (WP_101892952.1, 715 aa), Kalk_RS19185 (WP_101895790.1, 714 aa)
  a (3S)-3-hydroxyacyl-CoA + NAD(+) = a 3-oxoacyl-CoA + NADH + H(+)
- CaiD, Enoyl-CoA hydratase/carnithine racemase (COG1024; EC 4.2.1.17;EC 4.2.1.149): Kalk_RS02230 (WP_101892656.1, 264 aa), Kalk_RS03350 (WP_101892852.1, 266 aa), Kalk_RS03895 (WP_101892952.1, 715 aa), Kalk_RS04940 (WP_101893143.1, 372 aa), Kalk_RS05075 (WP_101893169.1, 261 aa), Kalk_RS07795 (WP_101893658.1, 253 aa), Kalk_RS08100 (WP_101893724.1, 262 aa), Kalk_RS08125 (WP_101893735.1, 259 aa), Kalk_RS15200 (WP_101896347.1, 232 aa), Kalk_RS15730 (WP_101895156.1, 266 aa), Kalk_RS17775 (WP_101895529.1, 256 aa), Kalk_RS18035 (WP_101895574.1, 281 aa), Kalk_RS18490 (WP_101895660.1, 258 aa), Kalk_RS19185 (WP_101895790.1, 714 aa)
  (1) a 4-saturated-(3S)-3-hydroxyacyl-CoA = a (3E)-enoyl-CoA + H2O. (2) a (3S)-3-hydroxyacyl-CoA = a (2E)-enoyl-CoA + H2O; (R)-carnitinyl-CoA = crotonobetainyl-CoA + H2O
- CaiA, Acyl-CoA dehydrogenase (COG1960; EC 1.3.99.-): Kalk_RS00690 (WP_101892385.1, 386 aa), Kalk_RS00695 (WP_101892386.1, 370 aa), Kalk_RS00710 (WP_101892389.1, 390 aa), Kalk_RS00715 (WP_101892390.1, 384 aa), Kalk_RS01775 (WP_101892573.1, 555 aa), Kalk_RS02240 (WP_101892658.1, 389 aa), Kalk_RS03345 (WP_101892851.1, 386 aa), Kalk_RS03535 (WP_101892883.1, 416 aa), Kalk_RS03585 (WP_101892892.1, 378 aa), Kalk_RS04165 (WP_101893003.1, 375 aa), Kalk_RS04170 (WP_101893004.1, 387 aa), Kalk_RS04945 (WP_101893144.1, 386 aa), Kalk_RS05070 (WP_101893168.1, 596 aa), Kalk_RS05160 (WP_101893186.1, 585 aa), Kalk_RS05365 (WP_101893226.1, 404 aa), Kalk_RS06115 (WP_101893358.1, 600 aa), Kalk_RS07085 (WP_101893522.1, 380 aa), Kalk_RS07765 (WP_101893652.1, 397 aa), Kalk_RS07770 (WP_101893653.1, 404 aa), Kalk_RS07785 (WP_101893656.1, 356 aa), Kalk_RS07790 (WP_101893657.1, 387 aa), Kalk_RS07840 (WP_101893666.1, 399 aa), Kalk_RS08010 (WP_101893699.1, 391 aa), Kalk_RS08015 (WP_101893700.1, 379 aa), Kalk_RS08090 (WP_101893720.1, 384 aa), Kalk_RS08120 (WP_101893732.1, 386 aa), Kalk_RS09460 (WP_101894014.1, 400 aa), Kalk_RS11470 (WP_101894380.1, 387 aa), Kalk_RS14280 (WP_101894887.1, 558 aa), Kalk_RS14465 (WP_101894923.1, 607 aa), Kalk_RS16950 (WP_101895381.1, 401 aa), Kalk_RS16955 (WP_101895382.1, 376 aa), Kalk_RS18620 (WP_101895683.1, 400 aa), Kalk_RS18625 (WP_101895684.1, 435 aa), Kalk_RS20510 (WP_101896033.1, 381 aa), Kalk_RS20990 (WP_101896116.1, 371 aa), Kalk_RS20995 (WP_101896117.1, 400 aa)
- AcpP, Acyl carrier protein (COG0236): Kalk_RS02100 (WP_158643265.1, 5480 aa), Kalk_RS02105 (WP_101892632.1, 3697 aa), Kalk_RS02115 (WP_101892634.1, 3058 aa), Kalk_RS02125 (WP_101892636.1, 2879 aa), Kalk_RS10790 (WP_101894258.1, 699 aa), Kalk_RS14460 (WP_101894922.1, 534 aa), Kalk_RS14815 (WP_101894985.1, 82 aa), Kalk_RS15280 (WP_101895070.1, 2520 aa), Kalk_RS18105 (WP_101895588.1, 704 aa), Kalk_RS18110 (WP_101895589.1, 3685 aa), Kalk_RS20340 (WP_101896003.1, 78 aa)
Not found in this genome: FabI (COG0623)
